Protein biosynthesis > organelle machinery > mitochondrial ribosome > large ribosomal subunit proteome > component mtRPL15
Davidia involucrata, MapMan bin assignment (PLAZA 5.0)

Identifier: 17.7.1.1.14
Parent bin: Protein biosynthesis > organelle machinery > mitochondrial ribosome > large ribosomal subunit proteome

Genes assigned to this bin (1):
- Dinv09930
